GDP-alpha-D-mannose biosynthesis in Bifidobacterium actinocoloniiforme DSM 22766

Class: Nucleotide-sugar biosynthesis. Proteins placed by automatic annotation (unreviewed entries).

Other members. Genes: BACT_0580 (A0A086Z029)
